Glycolysis / Gluconeogenesis - Staphylococcus saccharolyticus
KEGG pathway ssac00010
Organism: Staphylococcus saccharolyticus (Prokaryotes > Bacteria > Bacilli > Staphylococcus)
Genes are placed on KEGG's reference pathway by orthology. The organism may not use every step.
Class: Metabolism > Carbohydrate metabolism

Glycolysis is the process of converting glucose into pyruvate and generating small amounts of ATP (energy) and NADH (reducing power). It is a central pathway that produces important precursor metabolites: six-carbon compounds of glucose-6P and fructose-6P and three-carbon compounds of glycerone-P, glyceraldehyde-3P, glycerate-3P, phosphoenolpyruvate, and pyruvate. Acetyl-CoA, another important precursor metabolite, is produced by oxidative decarboxylation of pyruvate. When the enzyme genes of this pathway are examined in completely sequenced genomes, the reaction steps of three-carbon compounds from glycerone-P to pyruvate form a conserved core module, which is found in almost all organisms and which sometimes contains operon structures in bacterial genomes. Gluconeogenesis is a synthesis pathway of glucose from noncarbohydrate precursors. It is essentially a reversal of glycolysis with minor variations of alternative paths.

## Glycolysis (Embden-Meyerhof pathway), glucose => pyruvate (module M00001, complete in this genome)
(1) alpha-D-Glucose => alpha-D-Glucose 6-phosphate. ATP + alpha-D-Glucose <=> ADP + alpha-D-Glucose 6-phosphate (R01786, EC 2.7.1.2). Catalysed by glucokinase: I6I31_09800.
(2) alpha-D-Glucose 6-phosphate <=> D-Fructose 6-phosphate (R13199, EC 5.3.1.9). Catalysed by glucose-6-phosphate isomerase: I6I31_07115.
(3) D-Fructose 6-phosphate => D-Fructose 1,6-bisphosphate. ATP + D-Fructose 6-phosphate <=> ADP + D-Fructose 1,6-bisphosphate (R00756, EC 2.7.1.11). Catalysed by 6-phosphofructokinase 1: pfkA (I6I31_10465).
(4) D-Fructose 1,6-bisphosphate <=> Glycerone phosphate + D-Glyceraldehyde 3-phosphate (R01068, EC 4.1.2.13). Catalysed by fructose-bisphosphate aldolase, class I: I6I31_02785; fructose-bisphosphate aldolase, class II: I6I31_00660.
(5) Glycerone phosphate <=> D-Glyceraldehyde 3-phosphate. D-Glyceraldehyde 3-phosphate <=> Glycerone phosphate (R01015, EC 5.3.1.1). Catalysed by triosephosphate isomerase (TIM): I6I31_06640.
(6) D-Glyceraldehyde 3-phosphate <=> 3-Phospho-D-glyceroyl phosphate. D-Glyceraldehyde 3-phosphate + Orthophosphate + NAD+ <=> 3-Phospho-D-glyceroyl phosphate + NADH + H+ (R01061, EC 1.2.1.12, 1.2.1.59). Catalysed by glyceraldehyde 3-phosphate dehydrogenase (phosphorylating): gap (I6I31_06630); glyceraldehyde-3-phosphate dehydrogenase (NAD(P)+) (phosphorylating): gap (I6I31_10415). Alternatively: D-Glyceraldehyde 3-phosphate + Orthophosphate + NADP+ <=> 3-Phospho-D-glyceroyl phosphate + NADPH + H+ (R01063, EC 1.2.1.59). Catalysed by glyceraldehyde-3-phosphate dehydrogenase (NAD(P)+) (phosphorylating): gap.
(7) 3-Phospho-D-glyceroyl phosphate <=> 3-Phospho-D-glycerate. ATP + 3-Phospho-D-glycerate <=> ADP + 3-Phospho-D-glyceroyl phosphate (R01512, EC 2.7.2.3). Catalysed by phosphoglycerate kinase: I6I31_06635.
(8) 3-Phospho-D-glycerate <=> 2-Phospho-D-glycerate. 2-Phospho-D-glycerate <=> 3-Phospho-D-glycerate (R01518, EC 5.4.2.11, 5.4.2.12). Catalysed by 2,3-bisphosphoglycerate-dependent phosphoglycerate mutase: I6I31_02005; 2,3-bisphosphoglycerate-independent phosphoglycerate mutase: I6I31_06645.
(9) 2-Phospho-D-glycerate <=> Phosphoenolpyruvate. 2-Phospho-D-glycerate <=> Phosphoenolpyruvate + H2O (R00658, EC 4.2.1.11). Catalysed by enolase 1/2/3: eno (I6I31_06650).
(10) Phosphoenolpyruvate => Pyruvate. ATP + Pyruvate <=> ADP + Phosphoenolpyruvate (R00200, EC 2.7.1.40). Catalysed by pyruvate kinase: pyk (I6I31_10460).

## Pyruvate oxidation, pyruvate => acetyl-CoA (module M00307, complete in this genome)
(1) Pyruvate + Thiamin diphosphate => 2-(alpha-Hydroxyethyl)thiamine diphosphate. Pyruvate + Thiamin diphosphate <=> 2-(alpha-Hydroxyethyl)thiamine diphosphate + CO2 (R00014, EC 1.2.4.1). Catalysed by pyruvate dehydrogenase E1 component subunit alpha: pdhA (I6I31_07690); pyruvate dehydrogenase E1 component subunit beta: I6I31_07695.
(2) 2-(alpha-Hydroxyethyl)thiamine diphosphate + Enzyme N6-(lipoyl)lysine <=> [Dihydrolipoyllysine-residue acetyltransferase] S-acetyldihydrolipoyllysine + Thiamin diphosphate (R03270, EC 1.2.4.1). Catalysed by pyruvate dehydrogenase E1 component subunit alpha: pdhA; pyruvate dehydrogenase E1 component subunit beta: I6I31_07695.
(3) [Dihydrolipoyllysine-residue acetyltransferase] S-acetyldihydrolipoyllysine <=> Acetyl-CoA + Enzyme N6-(dihydrolipoyl)lysine. Acetyl-CoA + Enzyme N6-(dihydrolipoyl)lysine <=> CoA + [Dihydrolipoyllysine-residue acetyltransferase] S-acetyldihydrolipoyllysine (R02569, EC 2.3.1.12). Catalysed by pyruvate dehydrogenase E2 component (dihydrolipoyllysine-residue acetyltransferase): I6I31_07700.
Alternative to steps 1-3: Pyruvate => Acetyl-CoA. Pyruvate + CoA + NAD+ <=> Acetyl-CoA + CO2 + NADH + H+ (R00209, EC 1.2.1.104). Catalysed by pyruvate dehydrogenase E1 component subunit alpha: pdhA; pyruvate dehydrogenase E1 component subunit beta: I6I31_07695; dihydrolipoyl dehydrogenase: lpdA (I6I31_07705), lpdA (I6I31_09650); pyruvate dehydrogenase E2 component (dihydrolipoyllysine-residue acetyltransferase): I6I31_07700. Alternatively: 2 Reduced ferredoxin + Acetyl-CoA + CO2 + 2 H+ <=> 2 Oxidized ferredoxin + Pyruvate + CoA (R01196, EC 1.2.7.11). Catalysed by 2-oxoglutarate/2-oxoacid ferredoxin oxidoreductase subunit alpha: I6I31_08555; 2-oxoglutarate/2-oxoacid ferredoxin oxidoreductase subunit beta: I6I31_08560.
(4) Enzyme N6-(dihydrolipoyl)lysine <=> Enzyme N6-(lipoyl)lysine. Enzyme N6-(dihydrolipoyl)lysine + NAD+ <=> Enzyme N6-(lipoyl)lysine + NADH + H+ (R07618, EC 1.8.1.4). Catalysed by dihydrolipoyl dehydrogenase: lpdA.

## Further reactions
D-Fructose 1,6-bisphosphate => D-Fructose 6-phosphate. D-Fructose 1,6-bisphosphate + H2O <=> D-Fructose 6-phosphate + Orthophosphate (R00762, EC 3.1.3.11). Catalysed by fructose-1,6-bisphosphatase III: I6I31_02325.
alpha-D-Glucose <=> beta-D-Glucose (R01602, EC 5.1.3.3). Catalysed by aldose 1-epimerase: I6I31_01600.
beta-D-Glucose => beta-D-Glucose 6-phosphate. ATP + beta-D-Glucose <=> ADP + beta-D-Glucose 6-phosphate (R01600, EC 2.7.1.2). Catalysed by glucokinase: I6I31_09800.
alpha-D-Glucose 6-phosphate <=> beta-D-Glucose 6-phosphate (R02739, EC 5.3.1.9). Catalysed by glucose-6-phosphate isomerase: I6I31_07115.
alpha-D-Glucose 6-phosphate <=> beta-D-Fructose 6-phosphate (R02740, EC 5.3.1.9). Catalysed by glucose-6-phosphate isomerase: I6I31_07115.
Pyruvate <=> Phosphoenolpyruvate. ATP + Pyruvate + Orthophosphate <=> AMP + Phosphoenolpyruvate + Diphosphate (R00206, EC 2.7.9.1). Catalysed by pyruvate, orthophosphate dikinase: I6I31_02805.
Acetaldehyde <=> Acetate. Acetaldehyde + NAD+ + H2O <=> Acetate + NADH + H+ (R00710, EC 1.2.1.3). Catalysed by aldehyde dehydrogenase (NAD+): I6I31_00645, I6I31_02355.
(S)-Lactate <=> Pyruvate. (S)-Lactate + NAD+ <=> Pyruvate + NADH + H+ (R00703, EC 1.1.1.27). Catalysed by L-lactate dehydrogenase: I6I31_02730.
Ethanol <=> Acetaldehyde. Ethanol + NAD+ <=> Acetaldehyde + NADH + H+ (R00754, EC 1.1.1.1). Catalysed by S-(hydroxymethyl)glutathione dehydrogenase / alcohol dehydrogenase: I6I31_04155; acetaldehyde dehydrogenase / alcohol dehydrogenase: adhE (I6I31_06370); alcohol dehydrogenase, propanol-preferring: adhP (I6I31_05800).
D-Glucose 1-phosphate <=> alpha-D-Glucose 6-phosphate (R00959, EC 5.4.2.2). Catalysed by phosphoglucomutase: I6I31_07490.
D-Glucose => alpha-D-Glucose 6-phosphate. Protein N(pi)-phospho-L-histidine + D-Glucose <=> Protein histidine + alpha-D-Glucose 6-phosphate (R02738, EC 2.7.1.199). Catalysed by sugar PTS system EIIA component: I6I31_09240; glucose PTS system EIICBA or EIICB component: I6I31_02490.
Salicin => Salicin 6-phosphate. Protein N(pi)-phospho-L-histidine + Salicin <=> Protein histidine + Salicin 6-phosphate (R04394, EC 2.7.1.-). Catalysed by sugar PTS system EIIA component: I6I31_09240.
Arbutin => Arbutin 6-phosphate. Protein N(pi)-phospho-L-histidine + Arbutin <=> Protein histidine + Arbutin 6-phosphate (R05132, EC 2.7.1.-). Catalysed by sugar PTS system EIIA component: I6I31_09240.

## Modules complete in this genome
Glycolysis, core module involving three-carbon compounds (M00002)
Glycolysis (Embden-Meyerhof pathway), glucose => pyruvate (M00001)
Pyruvate oxidation, pyruvate => acetyl-CoA (M00307)
